Protein biosynthesis > organelle machinery > mitochondrial ribosome biogenesis > small ribosomal subunit proteome > component uS8m
Lotus japonicus, MapMan bin assignment (MapMan store resource 543)

Identifier: 17.6.1.3.7
Parent bin: Protein biosynthesis > organelle machinery > mitochondrial ribosome biogenesis > small ribosomal subunit proteome

Genes assigned to this bin (2):
- lotjagi1g1v0742200
- lotjagi4g1v0441900
